EMBL GEMs Thalassospira mesophila JCM 18969: Pyruvate metabolism
Organism: Thalassospira mesophila JCM 18969
7 reactions and 10 genes.
The model file names no subsystems; reactions are grouped by the subsystem or pathway that their identifiers have in BiGG, VMH, KEGG or MetaCyc, so a group may be only a fragment of its pathway.

1. Acetyl-CoA synthetase, EC 6.2.1.1
   Acetate + ATP + CoA -> Acetyl-CoA + AMP + Diphosphate  (cytosol)
   Genes: WP_085579032.1 or WP_085584423.1 or WP_085586110.1

2. Succinyl-CoA:acetate CoA transferase, EC 2.8.3.18
   Acetate + Succinyl-CoA <-> Acetyl-CoA + Succinate  (cytosol)
   Genes: WP_085584901.1

3. Aldose reductase (acetol)
   Acetol + H+ + NADPH -> (S)-Propane-1,2-diol + NADP+  (cytosol)

4. D-Lactaldehyde NAD+ oxidoreductase (glutathione-formylating)
   Reduced glutathione + D-Lactaldehyde + NAD+ <-> H+ + (R)-S-Lactoylglutathione + NADH  (cytosol)
   Genes: WP_085579218.1

5. Oxaloacetate decarboxylase, EC 4.1.1.3
   H+ + Oxaloacetate -> CO2 + Pyruvate  (cytosol)
   Genes: WP_085585360.1

6. Alcohol dehydrogenase  reverse rxn  acetaldehyde   ethanol, EC 1.1.1.71
   Acetaldehyde + H+ + NADH -> Ethanol + NAD+  (cytosol)
   Genes: WP_085582717.1 or WP_085584131.1 or WP_085585621.1

7. Alcohol dehydrogenase (ethanol), EC 1.1.1.71
   Ethanol + NAD+ <-> Acetaldehyde + H+ + NADH  (cytosol)
   Genes: WP_085579218.1 or WP_085582717.1 or WP_085584131.1 or WP_085585621.1 or WP_085586157.1

Genes: WP_085579032.1, WP_085584423.1, WP_085586110.1, WP_085582717.1, WP_085584131.1, WP_085585621.1, WP_085579218.1, WP_085586157.1, WP_085585360.1, WP_085584901.1